Lipoprotein biosynthesis (diacylglyceryl transfer) in Streptomyces albireticuli

Class: Protein modification. Proteins placed by automatic annotation (unreviewed entries).

Member: phosphatidylglycerol--prolipoprotein diacylglyceryl transferase (EC 2.5.1.145). Genes: lgt (CK936_17965, A0A2A2D7Z4)
  L-cysteinyl-[prolipoprotein] + a 1,2-diacyl-sn-glycero-3-phospho-(1'-sn-glycerol) = an S-1,2-diacyl-sn-glyceryl-L-cysteinyl-[prolipoprotein] + sn-glycerol 1-phosphate + H(+) [RHEA:56712]
